Pathway: Acarbose and validamycin biosynthesis - Actinobacillus succinogenes
KEGG pathway asu00525
Organism: Actinobacillus succinogenes (Prokaryotes > Bacteria > other Gammaproteobacteria > Actinobacillus)
Genes are placed on KEGG's reference pathway by orthology. The organism may not use every step.
Class: Metabolism > Biosynthesis of other secondary metabolites

[Reactions]
  D-Glucose 1-phosphate => dTDP-glucose. dTTP + D-Glucose 1-phosphate <=> Diphosphate + dTDP-glucose (R02328, EC 2.7.7.24). Catalysed by glucose-1-phosphate thymidylyltransferase: Asuc_0829.
  dTDP-glucose => dTDP-4-oxo-6-deoxy-D-glucose. dTDP-glucose <=> dTDP-4-oxo-6-deoxy-D-glucose + H2O (R06513, EC 4.2.1.46). Catalysed by dTDP-glucose 4,6-dehydratase: Asuc_0826.
